Organism: Parahoeflea halophila. Proteins placed by automatic annotation (unreviewed entries).

Sub-pathway: D-glyceraldehyde 3-phosphate and glycerone phosphate from D-glucose
Step 2 of 4: glucose-6-phosphate isomerase (EC 5.3.1.9). Genes: pgi (SAMN05877838_2980, A0A286ID69)
  alpha-D-glucose 6-phosphate = beta-D-fructose 6-phosphate [RHEA:11816]
Step 3 of 4: diphosphate--fructose-6-phosphate 1-phosphotransferase (EC 2.7.1.90). Genes: pfp (SAMN05877838_0489, A0A286HN94)
  beta-D-fructose 6-phosphate + diphosphate = beta-D-fructose 1,6-bisphosphate + phosphate + H(+) [RHEA:13613]

Sub-pathway: D-glyceraldehyde 3-phosphate from glycerone phosphate
Step 1 of 1: triose-phosphate isomerase (EC 5.3.1.1). Genes: tpiA (SAMN05877838_3666, A0A286IF43)
  D-glyceraldehyde 3-phosphate = dihydroxyacetone phosphate [RHEA:18585]

Sub-pathway: pyruvate from D-glyceraldehyde 3-phosphate
Step 2 of 5: phosphoglycerate kinase (EC 2.7.2.3). Genes: pgk (SAMN05877838_1181, A0A286I8J4)
  (2R)-3-phosphoglycerate + ATP = (2R)-3-phospho-glyceroyl phosphate + ADP [RHEA:14801]
Step 3 of 5: phosphoglycerate mutase (2,3-diphosphoglycerate-dependent) (EC 5.4.2.11); phosphoglycerate mutase (2,3-diphosphoglycerate-independent) (EC 5.4.2.12). Genes: gpmA (SAMN05877838_2765, A0A286ICM8)
  (2R)-2-phosphoglycerate = (2R)-3-phosphoglycerate [RHEA:15901]
Step 4 of 5: phosphopyruvate hydratase (EC 4.2.1.11). Genes: eno (SAMN05877838_3675, A0A286IFD2)
  (2R)-2-phosphoglycerate = phosphoenolpyruvate + H2O [RHEA:10164]
Step 5 of 5: pyruvate kinase (EC 2.7.1.40). Genes: SAMN05877838_1209 (A0A286I8A0)
  pyruvate + ATP = phosphoenolpyruvate + ADP + H(+) [RHEA:18157]

Not placed at a step:
Other members. Genes: SAMN05877838_1182 (A0A286I862)

Pathway: glycolysis (carbohydrate degradation) in Parahoeflea halophila.
